Organism: Rattus norvegicus (translated from human by orthology)
Evidence: text mining, prediction, high-throughput screens or automatic expansion of pathway diagrams; not curated as such by hand

Text-mined or predicted regulation:
Transcription factors without a cited paper, each regulates transcription of [this gene product]: A0A8I5ZMQ8, Foxa1, Tfap2c [PAZAR, DoRothEA confidence D]

Target: Umod
Identifier: A0A8I6GA39